Glycolysis in Ganoderma sinense ZZ0214-1

Class: Carbohydrate degradation. Proteins placed by automatic annotation (unreviewed entries).

Sub-pathway: D-glyceraldehyde 3-phosphate and glycerone phosphate from D-glucose
Step 1 of 4: hexokinase (EC 2.7.1.1). Genes: GSI_08691 (A0A2G8S4E3), GSI_03047 (A0A2G8SKI7)
  a D-hexose + ATP = a D-hexose 6-phosphate + ADP + H(+) [RHEA:22740]
  D-fructose + ATP = D-fructose 6-phosphate + ADP + H(+) [RHEA:16125]
Step 2 of 4: glucose-6-phosphate isomerase (EC 5.3.1.9). Genes: pgi (GSI_10523, A0A2G8S0S8)
  alpha-D-glucose 6-phosphate = beta-D-fructose 6-phosphate [RHEA:11816]
Step 3 of 4: 6-phosphofructokinase (EC 2.7.1.11). Genes: GSI_02281 (A0A2G8SPA4)
  beta-D-fructose 6-phosphate + ATP = beta-D-fructose 1,6-bisphosphate + ADP + H(+) [RHEA:16109]
Step 4 of 4: fructose-bisphosphate aldolase (EC 4.1.2.13). Genes: GSI_14957 (A0A2G8RQ54), GSI_03007 (A0A2G8SN68)
  beta-D-fructose 1,6-bisphosphate = D-glyceraldehyde 3-phosphate + dihydroxyacetone phosphate [RHEA:14729]

Sub-pathway: D-glyceraldehyde 3-phosphate from glycerone phosphate
Step 1 of 1: triose-phosphate isomerase (EC 5.3.1.1). Genes: GSI_10611 (A0A2G8S114)
  D-glyceraldehyde 3-phosphate = dihydroxyacetone phosphate [RHEA:18585]

Sub-pathway: pyruvate from D-glyceraldehyde 3-phosphate
Step 1 of 5: glyceraldehyde-3-phosphate dehydrogenase (phosphorylating) (EC 1.2.1.12); glyceraldehyde-3-phosphate dehydrogenase (NAD(P)(+)) (phosphorylating) (EC 1.2.1.59). Genes: GSI_11719 (A0A2G8RWR8)
  D-glyceraldehyde 3-phosphate + phosphate + NAD(+) = (2R)-3-phospho-glyceroyl phosphate + NADH + H(+) [RHEA:10300]
Step 3 of 5: phosphoglycerate mutase (2,3-diphosphoglycerate-dependent) (EC 5.4.2.11); phosphoglycerate mutase (2,3-diphosphoglycerate-independent) (EC 5.4.2.12). Genes: GSI_07020 (A0A2G8SAU5)
  (2R)-2-phosphoglycerate = (2R)-3-phosphoglycerate [RHEA:15901]
Step 4 of 5: phosphopyruvate hydratase (EC 4.2.1.11). Genes: GSI_05949 (A0A2G8SBX9)
  (2R)-2-phosphoglycerate = phosphoenolpyruvate + H2O [RHEA:10164]
Step 5 of 5: pyruvate kinase (EC 2.7.1.40). Genes: GSI_06259 (A0A2G8SCU2)
  pyruvate + ATP = phosphoenolpyruvate + ADP + H(+) [RHEA:18157]

Not placed at a step:
Other members. Genes: GSI_08008 (A0A2G8S7N9), GSI_00366 (A0A2G8SSD0)
